Organism: Melanomma pulvis-pyrius CBS 109.77. Proteins placed by automatic annotation (unreviewed entries).

Sub-pathway: CO(2) and NH(3) from urea (urease route)
Step 1 of 1: urease (EC 3.5.1.5). Genes: K505DRAFT_321474 (A0A6A6XT83)
  urea + 2 H2O + H(+) = hydrogencarbonate + 2 NH4(+) [RHEA:20557]

Pathway: urea degradation (nitrogen metabolism) in Melanomma pulvis-pyrius CBS 109.77.
